Organism: Rehaibacterium terrae. Proteins placed by automatic annotation (unreviewed entries).

Sub-pathway: L-kynurenine from L-tryptophan
Step 1 of 2: tryptophan 2,3-dioxygenase (EC 1.13.11.11). Genes: kynA (HNQ58_001241, A0A7W7XZU8)
  L-tryptophan + O2 = N-formyl-L-kynurenine [RHEA:24536]

Pathway: L-tryptophan degradation via kynurenine pathway (amino-acid degradation) in Rehaibacterium terrae.
